Naumovozyma_castellii (Yeast-Species-GEMs, models): Thiamine metabolism
Organism: Naumovozyma castellii
8 reactions and 6 genes.

1. adenylate kinase (r_0148), EC 2.7.4.3
   AMP + ATP -> 2 ADP  (cytoplasm)
   Genes: G0V922_NAUCC or G0VBN2_NAUCC
   KEGG R00127; MetaNetX MNXR95450

2. alkaline phosphatase (dihydroneopterin) (r_0188), EC 3.1.3.1, 3.1.3.54, 3.1.7.6
   7,8-dihydroneopterin 3'-triphosphate + 3 H2O -> 7,8-dihydroneopterin + 2 H+ + 3 phosphate  (cytoplasm)
   Genes: G0VBK1_NAUCC
   KEGG R04620; MetaNetX MNXR95665

3. hydroxyethylthiazole kinase (r_0556), EC 2.5.1.3, 2.7.1.50
   5-(2-hydroxyethyl)-4-methylthiazole + ATP -> 4-methyl-5-(2-phosphonooxyethyl)thiazole + ADP + H+  (cytoplasm)
   Genes: G0V5C5_NAUCC
   KEGG R04448; MetaNetX MNXR100611

4. thiamine-phosphate diphosphorylase (r_1036), EC 2.5.1.3, 2.7.1.50
   4-amino-2-methyl-5-diphosphomethylpyrimidine + 4-methyl-5-(2-phosphonooxyethyl)thiazole + H+ -> diphosphate + TMP  (cytoplasm)
   Genes: G0V5C5_NAUCC
   KEGG R03223; MetaNetX MNXR104908

5. hydroxymethylpyrimidine kinase (ATP) (r_0561), EC 2.7.1.49, 2.7.4.7
   4-amino-5-hydroxymethyl-2-methylpyrimidine + ATP -> 4-amino-2-methyl-5-phosphomethylpyrimidine + ADP + H+  (cytoplasm)
   Genes: G0VCZ6_NAUCC
   KEGG R03471; MetaNetX MNXR100664

6. phosphomethylpyrimidine kinase (r_0903), EC 2.7.1.49, 2.7.4.7
   4-amino-2-methyl-5-phosphomethylpyrimidine + ATP -> 4-amino-2-methyl-5-diphosphomethylpyrimidine + ADP  (cytoplasm)
   Genes: G0VCZ6_NAUCC
   KEGG R04509; MetaNetX MNXR103045

7. thiamine diphosphokinase (r_1034), EC 2.7.6.2
   ATP + thiamine -> AMP + H+ + TDP  (cytoplasm)
   Genes: G0VJ62_NAUCC
   KEGG R00619; MetaNetX MNXR104886

8. thiamine-diphosphate kinase (r_1035), EC 2.7.6.2
   ATP + TDP -> ADP + thiamine(1+) triphosphate(4-)  (cytoplasm)
   Genes: G0VJ62_NAUCC
   KEGG R00616; MetaNetX MNXR104888

Genes: G0V922_NAUCC, G0VBN2_NAUCC, G0VBK1_NAUCC, G0V5C5_NAUCC, G0VCZ6_NAUCC, G0VJ62_NAUCC